Organism: Solanum lycopersicum

Inferred computationally, by protein orthology, from the curated rice pathway; names of forms and residue numbers follow that pathway's proteins.

Steps, following the curated links (steps without a link are placed after those that make their inputs):

(1) NADPH + L-Lys + alpha-ketoglutarate-----> SACN + H2O + NADP+
Equation: 2OG [mitochondrial matrix] + L-Lys [mitochondrial matrix] + NADPH [mitochondrial matrix] => H2O + NADP+ [mitochondrial matrix] + SACN [mitochondrial matrix]
Catalysed by: LOC101261722 [mitochondrion], saccharopine dehydrogenase (NADP+, L-lysine-forming) activity (EC 1.5.1.8)
Where:
  2OG = 2-oxoglutarate(2-)
  L-Lys = L-lysinium(1+)
  SACN = L-saccharopinate(1-)

(2) Saccharopine ---> 2-aminoadipate-6-semialdehyde
Equation: H2O + SACN [plastid] + NAD+ [plastid stroma] => 2-aminoadipate-6-semialdehyde [plastid] + L-Glu [plastid stroma] + NADH [plastid stroma]
Catalysed by: LOC101266790 [plastid], saccharopine dehydrogenase (NAD+, L-glutamate-forming) activity (EC 1.5.1.9)
Where:
  2-aminoadipate-6-semialdehyde = allysine
  L-Glu = L-glutamate(1-)

(3) 2-aminoadipate-6-semialdehyde + NAD + H2O ---> alpha-aminoadipate + NADH
Equation: H2O + 2-aminoadipate-6-semialdehyde [mitochondrial matrix] + NAD+ [mitochondrial matrix] => alpha-aminoadipate [mitochondrial matrix] + NADH [mitochondrial matrix]
Catalysed by: LOC101252968 [mitochondrial matrix], L-aminoadipate-semialdehyde dehydrogenase [NAD(P)+] activity (EC 1.2.1.31)
Where:
  alpha-aminoadipate = 2-aminoadipic acid

(4) 2-ketoadipate + lipoamide ---> S-glutaryldihydroliopamide + CO2
Equation: 2-OA + LIPAM => S-glutaryldihydrolipoamide + CO2
Takes place in: mitochondrial matrix
Catalysed by: Homologues of 2-oxoglutarate dehydrogenase E1 component, oxoglutarate dehydrogenase (succinyl-transferring) activity (EC 1.2.4.2)
Where:
  2-OA = 2-oxoadipate(2-)
  LIPAM = lipoamide
  S-glutaryldihydrolipoamide = S(8)-glutaryldihydrolipoamide
  Homologues of 2-oxoglutarate dehydrogenase E1 component = any of Solyc05g054640.3, LOC101264112
Followed by: step 5

(5) S-glutaryldihydrolipoamide + succinyl-CoA ----> Glutaryl-CoA + S-succinyldihydrolipoamide
Equation: S-glutaryldihydrolipoamide + SUCC-CoA => S-succinyldihydrolipoamide + GL-CoA
Takes place in: mitochondrial matrix
Catalysed by: Homologues of 2-oxoglutarate dehydrogenase E2 component, dihydrolipoyllysine-residue succinyltransferase activity (EC 2.3.1.61)
Where:
  SUCC-CoA = succinyl-CoA(5-)
  S-succinyldihydrolipoamide = S(8)-succinyldihydrolipoamide
  GL-CoA = glutaryl-CoA(5-)
  Homologues of 2-oxoglutarate dehydrogenase E2 component = any of alpha-kGDH, LOC101268590

Participating genes (7): LOC101252968, LOC101261722, LOC101264112, LOC101266790, LOC101268590, Solyc05g054640.3, alpha-kGDH

Name of the pathway: Lysine degradation II
Plant Reactome R-SLY-1119365

Parent pathway: Amino acid catabolism